Organism: Secale cereale
Source: MapMan bin assignment (PLAZA 5.0)

Component MCM2 (1):
GWHGASIY003471

Component MCM3 (1):
GWHGASIY003886

Component MCM4 (1):
GWHGASIY014871

Component MCM5 (1):
GWHGASIY033852

Component MCM6 (1):
GWHGASIY001703

Component MCM7 (1):
GWHGASIY024879

Associated component ETG1 (2):
GWHGASIY013558 GWHGASIY013571

Associated component BICE1 (2):
GWHGASIY012558 GWHGASIY022607

MapMan bin: Cell cycle organisation > DNA replication > preinitiation > MCM replicative DNA helicase complex
Identifier: 13.2.1.2
Parent bin: Cell cycle organisation > DNA replication > preinitiation
Child terms with annotated genes: Cell cycle organisation > DNA replication > preinitiation > MCM replicative DNA helicase complex > component MCM2 (1); Cell cycle organisation > DNA replication > preinitiation > MCM replicative DNA helicase complex > component MCM3 (1); Cell cycle organisation > DNA replication > preinitiation > MCM replicative DNA helicase complex > component MCM4 (1); Cell cycle organisation > DNA replication > preinitiation > MCM replicative DNA helicase complex > component MCM5 (1); Cell cycle organisation > DNA replication > preinitiation > MCM replicative DNA helicase complex > component MCM6 (1); Cell cycle organisation > DNA replication > preinitiation > MCM replicative DNA helicase complex > component MCM7 (1); Cell cycle organisation > DNA replication > preinitiation > MCM replicative DNA helicase complex > associated component ETG1 (2); Cell cycle organisation > DNA replication > preinitiation > MCM replicative DNA helicase complex > associated component BICE1 (2)
